Gut microbiome atlas model msp_2066: Tyrosine metabolism
Organism: unclassified Megasphaera (metagenomic species pangenome msp_2066)
3 reactions.
The model file names no subsystems; reactions are grouped by the subsystem or pathway that their identifiers have in BiGG, VMH, KEGG or MetaCyc, so a group may be only a fragment of its pathway.

1. 3-Fumarylpyruvate acylhydrolase (rxn00801), EC 3.7.1.5
   H2O + 3-Fumarylpyruvate => Pyruvate + H+ + Fumarate  (cytosol)

2. 3-(4-Hydroxyphenyl)pyruvate keto-enol-isomerase (rxn02397), EC 5.3.2.1
   4-Hydroxy-enol-phenylpyruvate => p-hydroxyphenylpyruvate  (cytosol)

3. 3,4-Dihydroxyphenylethyleneglycol:NAD+ oxidoreductase (rxn03333), EC 1.1.1.1
   NADH + H+ + 3,4-Dihydroxymandelaldehyde => NAD + 3,4-Dihydroxyphenylethyleneglycol  (cytosol)